A KEGG organism pathway
Organism: Luteolibacter sp. LG18 (Prokaryotes > Bacteria > Verrucomicrobiota > Luteolibacter)
Projected from a reference pathway through KEGG orthologs, so not all of it need apply to this organism.

Reactions
Phosphatidylcholine => Choline phosphate + 1,2-Diacyl-sn-glycerol. Phosphatidylcholine + H2O <=> 1,2-Diacyl-sn-glycerol + Choline phosphate (R01312, EC 3.1.4.3). Catalysed by phospholipase C: llg_44660.
sn-Glycerol 3-phosphate <=> Glycerone phosphate. sn-Glycerol 3-phosphate + NAD+ <=> Glycerone phosphate + NADH + H+ (R00842, EC 1.1.1.94). Catalysed by glycerol-3-phosphate dehydrogenase (NAD(P)+): gpsA (llg_44890).
sn-Glycerol 3-phosphate <=> Glycerone phosphate. sn-Glycerol 3-phosphate + NADP+ <=> Glycerone phosphate + NADPH + H+ (R00844, EC 1.1.1.94). Catalysed by glycerol-3-phosphate dehydrogenase (NAD(P)+): gpsA.
sn-Glycerol 3-phosphate => 1-Acyl-sn-glycerol 3-phosphate. Acyl phosphate + sn-Glycerol 3-phosphate <=> 1-Acyl-sn-glycerol 3-phosphate + Orthophosphate (R12241, EC 2.3.1.275). Catalysed by acyl phosphate:glycerol-3-phosphate acyltransferase: plsY (llg_44880).
Phosphatidylethanolamine => Ethanolamine phosphate + 1,2-Diacyl-sn-glycerol. Phosphatidylethanolamine + H2O <=> 1,2-Diacyl-sn-glycerol + Ethanolamine phosphate (R02052, EC 3.1.4.3). Catalysed by phospholipase C: llg_44660.
Phosphatidylglycerol => 1,2-Diacyl-sn-glycerol + 1,2-Diacyl-sn-glycerol. Phosphatidylglycerol + H2O <=> 1,2-Diacyl-sn-glycerol + sn-Glycerol 3-phosphate (R02027, EC 3.1.4.3). Catalysed by phospholipase C: llg_44660.

The pathway described above: Glycerophospholipid metabolism - Luteolibacter sp. LG18
KEGG pathway lui00564
Class: Metabolism > Lipid metabolism

Modules complete in this genome
Phosphatidylethanolamine (PE) biosynthesis, PA => PS => PE (M00093)
